Organism: Lotus japonicus
Source: MapMan bin assignment (PLAZA 5.0)

Substrate adaptor of SCF E3 ubiquitin ligase complex (2):
Lj6g0012192, Lj4g0027300

Regulator protein (1):
Lj5g0005273

MapMan bin: External stimuli response > light > UV-A/blue light > zeitlupe-mediated photoperception
Identifier: 26.1.2.3
Parent bin: External stimuli response > light > UV-A/blue light
Child terms with annotated genes: External stimuli response > light > UV-A/blue light > zeitlupe-mediated photoperception > substrate adaptor of SCF E3 ubiquitin ligase complex (ADO) (2); External stimuli response > light > UV-A/blue light > zeitlupe-mediated photoperception > regulator protein (GIGANTEA) (1)
